myo-inositol biosynthesis

Organism: Corchorus capsularis
Source: CcapsularisCyc enzyme list, placed on PMN pathways by enzyme name (computationally predicted pathway/genome database)

Reaction steps:
1. D-glucopyranose 6-phosphate => 1D-myo-inositol 3-monophosphate (EC 5.5.1.4; MYO-INOSITOL-1-PHOSPHATE-SYNTHASE-RXN)
   enzyme: inositol-3-phosphate synthase, encoded by CCACVL1_01982
2. 1D-myo-inositol 3-monophosphate + H2O => myo-inositol + phosphate (EC 3.1.3.25; MYO-INOSITOL-1OR-4-MONOPHOSPHATASE-RXN)
   no enzyme is linked to this step in the database

Genes (1): CCACVL1_01982

Identifier: PWY-2301
Pathway class: Cyclitol Biosynthesis
Evidence in the reference record: computational

Summary (from the reference record of this pathway):
Inositol is the generic name for 1,2,3,4,5,6-cyclohexanehexol. Epimerization of the six hydroxyl groups results in nine stereoisomers. myo-Inositol is the physiologically most common tereoisomer and is abundantly (but not universally) distributed throughout much of the biological system. myo-Inositol is an essential polyol in eukaryotes, where its phospholipid derivative phosphatidylinositol (PI) is an important constituent of phospholipid membranes. PI is also cleaved by phospholipase C to generate inositol phosphate (IP) and diacyglycerol, both of which are central cell signalling molecules. In prokaryotes inositol is not as widely spread as in eukaryotes. While it is commonly found in archaebacteria, where its derivatives serve an important role in osmotic protection at high temperatures [PMID 12220406], it is absent (or present in very low amounts) from most eubacteria, with the exception of the Actinomycetales group, which includes the streptomycetes, corynebacteria and mycobacteria. In these organisms a phosphorylated inositol is an intermediate in the synthesis of a major thiol called mycothiol [PMID 11544359]. Mycothiol is important in maintaining the redox balance in the cell, in protection from oxidative stress, and in cysteine storage. In addition, the corynebacteria and mycobacteria produce several cell wall lipoglycans from PI. In these compounds the lipid moieties which are attached to the PI act as anchors in the cell envelope. PI-containing molecules have been shown to be essential for growth of the fast-growing species Mycobacterium smegmatis, as mutants lacking PI synthase are not viable [PMID 10889206]. In most other eubacteria inositol compounds (small soluble molecules or lipids) are undetected or represent very minor components. Earlier work found that various strains of Escherichia coli, Salmonella enterica enterica serovar Typhimurium and Pseudomonas sp. did not contain any PI [PMID 4552305, 844323]. Later work discovered readily measurable amounts of PI and PI synthase in Pseudomonas syringae, Pantoea agglomerans, and Ice+ strains of Escherichia coli (these are strains that promote ice-nucleation) [PMID 1848220]. However, phosphatidylinositol in these Escherichia coli strains represents less than 0.01% of total phospholipid in the cells [PMID 1848220]. In all myo-inositol-producing organisms studied to date myo-inositol is produced via dephosphorylation of L-myo-inositol 1-phosphate, which is generated from glucose 6-phosphate in a rate-limiting step by L-myo-inositol 1-phosphate synthase (MIPS).
